Metabolic network rhea_MYCMS of Mycoplasma mycoides subsp. mycoides SC (strain CCUG 32753 / NCTC 10114 / PG1): one group of reactions.

- XTP/dITP diphosphatase: diphosphate + dIMP + H(+) <=> dITP + H2O [generic compartment 1]. Genes: MSC_0616
- GDP + H(+) + phosphate <=> GTP + H2O [generic compartment 1]. Genes: MSC_0489 or MSC_0330
- XTP/dITP diphosphatase: XTP + H2O <=> XMP + diphosphate + H(+) [generic compartment 1]. Genes: MSC_0616
- XTP/dITP diphosphatase: IMP + diphosphate + H(+) <=> ITP + H2O [generic compartment 1]. Genes: MSC_0616

Group: Hydrolases: acting on acid anhydrides (EC 3.6)
